Tricarboxylic acid cycle in Nocardiopsis flavescens

Class: Carbohydrate metabolism. Proteins placed by automatic annotation (unreviewed entries).

Sub-pathway: (S)-malate from fumarate
Step 1 of 1: fumarate hydratase (EC 4.2.1.2). Genes: fumC (SAMN05421803_12546, A0A1M6TZ70)
  (S)-malate = fumarate + H2O [RHEA:12460]

Sub-pathway: isocitrate from oxaloacetate
Step 1 of 2: citrate synthase (unknown stereospecificity) (EC 2.3.3.16); citrate (Si)-synthase (EC 2.3.3.1). Genes: SAMN05421803_112107 (A0A1M6NU74)
  oxaloacetate + acetyl-CoA + H2O = citrate + CoA + H(+) [RHEA:16845]
Step 2 of 2: aconitate hydratase (EC 4.2.1.3). Genes: SAMN05421803_10889 (A0A1M6L5T8), SAMN05421803_11374 (A0A1M6PGP6)
  citrate = D-threo-isocitrate [RHEA:10336]

Sub-pathway: succinyl-CoA from 2-oxoglutarate (dehydrogenase route)
Step 1 of 1: dihydrolipoyllysine-residue succinyltransferase (EC 2.3.1.61); oxoglutarate dehydrogenase (succinyl-transferring) (EC 1.2.4.2). Genes: SAMN05421803_10524 (A0A1M6I7L3)
  N(6)-[(R)-dihydrolipoyl]-L-lysyl-[protein] + succinyl-CoA = N(6)-[(R)-S(8)-succinyldihydrolipoyl]-L-lysyl-[protein] + CoA [RHEA:15213]
  N(6)-[(R)-lipoyl]-L-lysyl-[protein] + 2-oxoglutarate + H(+) = N(6)-[(R)-S(8)-succinyldihydrolipoyl]-L-lysyl-[protein] + CO2 [RHEA:12188]

Not placed at a step:
Other members. Genes: SAMN05421803_101847 (A0A1M6CWT6)
